KBase model GCF_001477625.1: Synthesis and degradation of ketone bodies
Organism: Paucibacter sp. KCTC 42545
3 reactions and 6 genes.
The model file names no subsystems; reactions are grouped by the subsystem or pathway that their identifiers have in BiGG, VMH, KEGG or MetaCyc, so a group may be only a fragment of its pathway.

1. (R)-3-Hydroxybutanoate:NAD+ oxidoreductase (rxn00992_c0), EC 1.1.1.30
   NAD + (R)-3-Hydroxybutanoate <=> NADH + H+ + Acetoacetate  (cytosol)
   Genes: AT984_RS10500 and AT984_RS11600

2. succinyl-CoA:acetoacetate CoA-transferase (rxn00290_c0), EC 2.8.3.5
   Succinyl-CoA + Acetoacetate <=> Succinate + Acetoacetyl-CoA  (cytosol)
   Genes: AT984_RS05270 or AT984_RS05265

3. (S)-3-hydroxy-3-methylglutaryl-CoA acetoacetate-lyase (acetyl-CoA-forming) (rxn00991_c0), EC 4.1.3.4
   HMG-CoA <=> Acetyl-CoA + Acetoacetate  (cytosol)
   Genes: AT984_RS15655 and AT984_RS16235